Pyrimidine salvage in Desulfotomaculum nigrificans CO-1-SRB

Genome GCF_000214435.1 (Clostridia); 6 of 11 orthologous groups present.

- Cdd, Cytidine deaminase (COG0295; EC 3.5.4.5): DESCA_RS09635 (WP_003544279.1, 136 aa)
  (1) cytidine + H2O + H(+) = uridine + NH4(+). (2) 2'-deoxycytidine + H2O + H(+) = 2'-deoxyuridine + NH4(+)
- SsnA, Cytosine deaminase (COG0402; EC 3.5.4.1): DESCA_RS05765 (WP_003542961.1, 434 aa)
  cytosine + H2O + H(+) = uracil + NH4(+)
- Upp, Uracil phosphoribosyltransferase (COG0035; EC 2.4.2.9): DESCA_RS04275 (WP_003543534.1, 212 aa)
  UMP + diphosphate = 5-phospho-alpha-D-ribose 1-diphosphate + uracil
- PyrR, Uracil phosphoribosyltransferase (COG2065; EC 2.4.2.9): DESCA_RS06590 (WP_013810089.1, 184 aa)
  UMP + diphosphate = 5-phospho-alpha-D-ribose 1-diphosphate + uracil
- Udk, Uridine kinase (COG0572; EC 2.7.1.48): DESCA_RS00195 (WP_013809382.1, 555 aa)
  (1) uridine + ATP = UMP + ADP + H(+). (2) cytidine + ATP = CMP + ADP + H(+)
- DeoA, Thymidine phosphorylase (COG0213; EC 2.4.2.4): DESCA_RS10665 (WP_013810529.1, 432 aa)
  thymidine + phosphate = 2-deoxy-alpha-D-ribose 1-phosphate + thymine
Not found in this genome: NrdB (COG0208), NrdA (COG0209), Tdk (COG1435), Udp (COG2820), URH1 (COG1957)
